MapMan bin: RNA biosynthesis > transcriptional regulation > C2C2 transcription factor superfamily > GATA trancription factor families
Species: Tarenaya hassleriana
Database: MapMan bin assignment (PLAZA 5.0)
Identifier: 15.5.1.3
Parent bin: RNA biosynthesis > transcriptional regulation > C2C2 transcription factor superfamily
Child terms with annotated genes: RNA biosynthesis > transcriptional regulation > C2C2 transcription factor superfamily > GATA trancription factor families > transcription factor (A/B-GATA) (27); RNA biosynthesis > transcriptional regulation > C2C2 transcription factor superfamily > GATA trancription factor families > transcription factor (C-GATA) (6); RNA biosynthesis > transcriptional regulation > C2C2 transcription factor superfamily > GATA trancription factor families > transcription factor (D-GATA) (2)

RNA biosynthesis > transcriptional regulation > C2C2 transcription factor superfamily > GATA trancription factor families > transcription factor (A/B-GATA) (27):
THA.LOC104799191, THA.LOC104800413, THA.LOC104800599, THA.LOC104802475, THA.LOC104802699, THA.LOC104803805, THA.LOC104804549, THA.LOC104804819, THA.LOC104807292, THA.LOC104807450, THA.LOC104813261, THA.LOC104815745, THA.LOC104816915, THA.LOC104817212, THA.LOC104818898, THA.LOC104819188, THA.LOC104819206, THA.LOC104819784, THA.LOC104820276, THA.LOC104821289, THA.LOC104821315, THA.LOC104821620, THA.LOC104821734, THA.LOC104821790, THA.LOC104824228,
THA.LOC104825230, THA.LOC104826370

RNA biosynthesis > transcriptional regulation > C2C2 transcription factor superfamily > GATA trancription factor families > transcription factor (C-GATA) (6):
- THA.LOC104810682
- THA.LOC104799857
- THA.LOC104821599
- THA.LOC104817923
- THA.LOC104799858
- THA.LOC104816895

RNA biosynthesis > transcriptional regulation > C2C2 transcription factor superfamily > GATA trancription factor families > transcription factor (D-GATA) (2):
- THA.LOC104812815
- THA.LOC104798355
